MapMan bin: Protein modification > phosphorylation > TKL protein kinase superfamily > RLCK-VIII receptor-like protein kinase families
Species: Spirodela polyrhiza
Database: MapMan bin assignment (PLAZA 5.0)
Identifier: 18.4.1.38
Parent bin: Protein modification > phosphorylation > TKL protein kinase superfamily
Child terms with annotated genes: Protein modification > phosphorylation > TKL protein kinase superfamily > RLCK-VIII receptor-like protein kinase families > receptor-like protein kinase (RLCK-VIII) (4); Protein modification > phosphorylation > TKL protein kinase superfamily > RLCK-VIII receptor-like protein kinase families > receptor-like protein kinase (RLCK-VIII-sis) (1)

Protein modification > phosphorylation > TKL protein kinase superfamily > RLCK-VIII receptor-like protein kinase families > receptor-like protein kinase (RLCK-VIII) (4):
Spipo0G0111100, Spipo3G0071400, Spipo7G0052100, Spipo13G0020400

Protein modification > phosphorylation > TKL protein kinase superfamily > RLCK-VIII receptor-like protein kinase families > receptor-like protein kinase (RLCK-VIII-sis) (1):
Spipo16G0054100
